Organism: Prevotella pectinovora. Proteins placed by automatic annotation (unreviewed entries).

Sub-pathway: D-alanine from L-alanine
Step 1 of 1: alanine racemase (EC 5.1.1.1). Genes: ST44_04420 (A0A0D0IV26)
  L-alanine = D-alanine [RHEA:20249]

Pathway: D-alanine biosynthesis (amino-acid biosynthesis) in Prevotella pectinovora.
